A KEGG organism pathway
Organism: Haliotis rufescens (red abalone) (Eukaryotes > Animals > other Protostomes > Mollusks)
Genes are placed on KEGG's reference pathway by orthology. The organism may not use every step.

Interactions and regulation (reference wiring, genes placed by orthology):
- Key: -> activation, -| inhibition, => induced expression, =| repressed expression, --- binding, -+- dissociation, ..> indirect effect, -/- lost interaction, ... state change.
- 124125324 [INS]/124133455 [INS] -> 124139711 [IRS1]
- 124125324 [INS]/124133455 [INS] -> 124111437 [KRAS]/124117886 [MRAS]/124111122 [RRAS2] (indirect effect)
- 124139711 [IRS1] -> 124116467 [PIK3CA_B_D] group (124116467 [PIK3CA_B_D], 124116468 [PIK3CA_B_D], 124119737 [PIK3CA_B_D], 124146266 [PIK3R1_2_3], 124146269 [PIK3R1_2_3])
- 124116467 [PIK3CA_B_D] group -> Phosphatidylinositol-3,4,5-trisphosphate (phosphorylation)
- Phosphatidylinositol-3,4,5-trisphosphate -> 124110633 [PDPK1]
- 124110633 [PDPK1] -> 124134879 [AKT] (phosphorylation)
- 124134879 [AKT] -| the complex of 124123002 [TSC2] + 124144643 [TSC1] (phosphorylation)
- the complex of 124123002 [TSC2] + 124144643 [TSC1] -| 124135840 [RHEB]
- 124135840 [RHEB] -> the complex of 124137273 [RAPTOR] + 124133211 [DEPTOR] + 124110769 [MTOR] + 124141052 [AKT1S1] + 124139291 [MLST8]
- the complex of 124137273 [RAPTOR] + 124133211 [DEPTOR] + 124110769 [MTOR] + 124141052 [AKT1S1] + 124139291 [MLST8] -> 124152272 [IGBP1]; 124141669 [RPS6KB]
- the complex of 124137273 [RAPTOR] + 124133211 [DEPTOR] + 124110769 [MTOR] + 124141052 [AKT1S1] + 124139291 [MLST8] -| 124142104 [ULK2]; 124147541 [ATG13] (phosphorylation)
- 124141669 [RPS6KB] -| 124139711 [IRS1] (indirect effect)
- 124152272 [IGBP1] -> 124134283 [PPP2C]
- 124134283 [PPP2C] -| 124142104 [ULK2] (dephosphorylation)
- 124142104 [ULK2] -> 124131891 [ATG2]; 124141851 [RB1CC1]; 124147541 [ATG13]; 124149522 [BECN]; 124126868 [AMBRA1]; 124143836 [SMCR8] (phosphorylation)
- 124142104 [ULK2] -> 124144449 [ATG14L]
- 124142104 [ULK2] --- 124151329 [ATG101]
- 124147541 [ATG13] -> 124122155 [ATG9]; 124144449 [ATG14L]; 124153024 [VMP1]
- 124147541 [ATG13] --- 124141851 [RB1CC1]; 124151329 [ATG101]
- 124141851 [RB1CC1] -> 124144051 [ATG16L1]
- 124153024 [VMP1] -> 124149522 [BECN]
- 124149522 [BECN] -> 124113915 [NRBF2]; 124136691 [PIK3C3]
- 124113915 [NRBF2] -> 124136691 [PIK3C3]
- 124136691 [PIK3C3] -> 1-Phosphatidyl-D-myo-inositol (phosphorylation)
- 124144449 [ATG14L] -> 124113915 [NRBF2]
- 124144449 [ATG14L] --- 124149522 [BECN]
- 124131891 [ATG2] --- 124130020 [WIPI1_2]/124119380 [WDR45]/124141121 [WDR45]
- 124130020 [WIPI1_2]/124119380 [WDR45]/124141121 [WDR45] -> 124144051 [ATG16L1]
- 124126868 [AMBRA1] -> 124149522 [BECN] (phosphorylation)
- 124126868 [AMBRA1] -> 124110829 [TRAF6]/124115067 [TRAF6]
- 124110829 [TRAF6]/124115067 [TRAF6] -> 124142104 [ULK2] (ubiquitination)
- 124111437 [KRAS]/124117886 [MRAS]/124111122 [RRAS2] -> 124110633 [PDPK1] (indirect effect)
- 124131244 [PTEN] -| Phosphatidylinositol-3,4,5-trisphosphate (dephosphorylation)
- 124145034 [MAP2K1] -> 124135171 [ERK] (phosphorylation)
- 124135171 [ERK] -> the complex of 124123002 [TSC2] + 124144643 [TSC1] (phosphorylation)
- 124133211 [DEPTOR] -| 124110769 [MTOR]
- 124120668 [TBK1] group (124120668 [TBK1], 124121979 [TBK1], 124122574 [TBK1], 124135613 [TBK1], 124136281 [TBK1]) -> 124143836 [SMCR8] (phosphorylation)
- the complex of 124119901 [C9ORF72] + 124150099 [WDR41] + 124143836 [SMCR8] -> 124152695 [RAB8A]/124137110 [RAB39B]
- 124152695 [RAB8A]/124137110 [RAB39B] --- GDP
- 124152695 [RAB8A]/124137110 [RAB39B] --- GTP
- 124152695 [RAB8A]/124137110 [RAB39B] -> 124146022 [SQSTM1] group (124146022 [SQSTM1], 124149571 [SQSTM1], 124149577 [SQSTM1], 124149595 [SQSTM1], 124149601 [SQSTM1])
- 124119566 [RAB1A] group (124119566 [RAB1A], 124123886 [RAB1A], 124147948 [RAB1A], 124152692 [RAB1A]) -> 124119901 [C9ORF72]
- 124119901 [C9ORF72] --- 124142104 [ULK2]; 124147541 [ATG13]; 124141851 [RB1CC1]
- 124151108 [HIF1A] -> 124149151 [BNIP3] (indirect effect)
- 124149151 [BNIP3] -| 124135840 [RHEB]
- 124136348 [PRKCD] -> 124138176 [JNK]
- the complex of 124111157 [RRAGA_B] + 124131683 [RRAGC_D] -> the complex of 124137273 [RAPTOR] + 124133211 [DEPTOR] + 124110769 [MTOR] + 124141052 [AKT1S1] + 124139291 [MLST8]
- 124139291 [MLST8] --- 124110769 [MTOR]
- 124142189 [STK11] -> 124113732 [PRKAA] (phosphorylation)
- 124113732 [PRKAA] -> the complex of 124123002 [TSC2] + 124144643 [TSC1] (phosphorylation)
- 124113732 [PRKAA] -| 124137273 [RAPTOR] (phosphorylation)
- 124137273 [RAPTOR] --- 124110769 [MTOR]
- 124121190 [CAMKK2] -> 124113732 [PRKAA] (phosphorylation)
- 124110672 [MAP3K7] -> 124113732 [PRKAA] (phosphorylation)
- 124120538 [PKA] -| 124113732 [PRKAA]; 124142104 [ULK2]; 124147541 [ATG13]; 124139108 [GABARAP] group (124139108 [GABARAP], 124147270 [GABARAP], 124119194 [MAP1LC], 124148529 [MAP1LC]) (phosphorylation)
- 124120538 [PKA] -> 124141052 [AKT1S1] (phosphorylation)
- 124141052 [AKT1S1] -| 124110769 [MTOR]; 124137273 [RAPTOR]
- 124124191 [ITPR1] -| 124149522 [BECN]
- 124113033 [TP53INP2] -> 124153024 [VMP1]; 124139108 [GABARAP] group
- 124149534 [STX17] -> 124144449 [ATG14L]
- 124143719 [SUPT20H] -> 124122155 [ATG9]
- 124149063 [SH3GLB1] -> 124145943 [UVRAG]; 124122155 [ATG9]
- 124145943 [UVRAG] -| 124144449 [ATG14L] (indirect effect)
- 124145943 [UVRAG] -> 124151283 [RUBCN]; 124149522 [BECN]
- 124151283 [RUBCN] -| 124136691 [PIK3C3] (indirect effect)
- 124118930 [ERN1] -> 124138176 [JNK] (indirect effect)
- 124141303 [EIF2AK3]/125378215 [EIF2AK3] -> 124142176 [EIF2S1] (phosphorylation)
- 124137056 [EIF2AK4] -> 124142176 [EIF2S1] (phosphorylation)
- 124135704 [DAPK] -> 124149522 [BECN] (phosphorylation)
- 124133706 [HMGB1] -> 124149522 [BECN]
- 124139090 [PIK3R4] -> 124136691 [PIK3C3]
- 124110429 [MTMR3_4] -| 1-Phosphatidyl-1D-myo-inositol 3-phosphate (dephosphorylation)
- 1-Phosphatidyl-1D-myo-inositol 3-phosphate -> 124130020 [WIPI1_2]/124119380 [WDR45]/124141121 [WDR45]; 124131786 [ZFYVE1]
- 124134581 [MTMR14] -| 1-Phosphatidyl-1D-myo-inositol 3-phosphate (dephosphorylation)
- 124136350 [ATG7] -> 124132529 [ATG12]; 124139108 [GABARAP] group
- 124132529 [ATG12] --- 124133558 [ATG5]
- 124136234 [ATG10L] -> 124132529 [ATG12]
- 124144051 [ATG16L1] --- the complex of 124133558 [ATG5] + 124132529 [ATG12]
- 124132701 [RAB33B] -> 124144051 [ATG16L1]
- the complex of 124132529 [ATG12] + 124133558 [ATG5] + 124144051 [ATG16L1] -> 124144705 [ATG3]
- the complex of 124132529 [ATG12] + 124133558 [ATG5] + 124144051 [ATG16L1] -> 124139108 [GABARAP] group (indirect effect)
- 124144705 [ATG3] -> 124139108 [GABARAP] group
- 124111595 [ATG4]/124141330 [ATG4] -> 124139108 [GABARAP] group
- Phosphatidylethanolamine --- 124139108 [GABARAP] group
- 124139108 [GABARAP] group --- 124149571 [SQSTM1] group (124146022 [SQSTM1], 124149571 [SQSTM1], 124149577 [SQSTM1], 124149595 [SQSTM1], 124149601 [SQSTM1], 124112297 [NBR1], 124143039 [CALCOCO2], 124152899 [TAX1BP1], 124149334 [WDFY3])
- 124149571 [SQSTM1] group --- 124117181 [RP-L40e]/124118611 [RP-S27Ae]/124134394 [UBB_C]
- 124149534 [STX17] --- 124137812 [SNAP29]
- 124115919 [YKT6] --- 124137812 [SNAP29]
- 124139108 [GABARAP] group --- 124133879 [EPG5]; 124148650 [PLEKHM1]; 124110958 [VPS11] group (124110958 [VPS11], 124135857 [VPS16], 124141041 [VPS18], 124141729 [VPS33A], 124120414 [VPS39], 124141571 [VPS41]); 124145737 [BIRC6]; 124132161 [GORASP]
- 124133879 [EPG5] --- 124144231 [RAB7A]
- 124132161 [GORASP] --- 124110388 [LAMP1_2]
- 124110958 [VPS11] group --- 124144231 [RAB7A]
- 124148650 [PLEKHM1] --- 124144231 [RAB7A]

Genes:
- 124136691: phosphatidylinositol 3-kinase catalytic subunit type 3-like [K00914; EC 2.7.1.137]
- 124116467: phosphatidylinositol 4,5-bisphosphate 3-kinase catalytic subunit alpha isoform-like [K00922; EC 2.7.1.153]
- 124116468: phosphatidylinositol 4,5-bisphosphate 3-kinase catalytic subunit alpha isoform-like [K00922; EC 2.7.1.153]
- 124119737: phosphatidylinositol 4,5-bisphosphate 3-kinase catalytic subunit beta isoform-like isoform X1 [K00922; EC 2.7.1.153]
- 124131244: phosphatidylinositol 3,4,5-trisphosphate 3-phosphatase and dual-specificity protein phosphatase PTEN-like [K01110; EC 3.1.3.16, 3.1.3.48, 3.1.3.67]
- 124131581: cathepsin B-like [K01363; EC 3.4.22.1]
- 124131582: cathepsin B-like [K01363; EC 3.4.22.1]
- 124113683: procathepsin L-like [K01365; EC 3.4.22.15]
- 124116881: procathepsin L-like isoform X1 [K01365; EC 3.4.22.15]
- 124118401: procathepsin L-like [K01365; EC 3.4.22.15]
- 124118415: procathepsin L-like [K01365; EC 3.4.22.15]
- 124118416: procathepsin L-like [K01365; EC 3.4.22.15]
- 124118418: procathepsin L-like [K01365; EC 3.4.22.15]
- 124126643: procathepsin L-like [K01365; EC 3.4.22.15]
- 124126647: procathepsin L-like [K01365; EC 3.4.22.15]
- 124127629: digestive cysteine proteinase 1-like isoform X1 [K01365; EC 3.4.22.15]
- 124135999: cathepsin L-like [K01365; EC 3.4.22.15]
- 124143959: procathepsin L-like [K01365; EC 3.4.22.15]
- 124143965: procathepsin L-like [K01365; EC 3.4.22.15]
- 124143966: procathepsin L-like isoform X1 [K01365; EC 3.4.22.15]
- 124112264: lysosomal aspartic protease-like isoform X1 [K01379; EC 3.4.23.5]
- 124146266: phosphatidylinositol 3-kinase regulatory subunit gamma-like isoform X1 [K02649]
- 124146269: phosphatidylinositol 3-kinase regulatory subunit alpha-like isoform X1 [K02649]
- 124117181: ubiquitin-large subunit ribosomal protein L40e [K02927]
- 124118611: ubiquitin-40S ribosomal protein S27a [K02977]
- 124110829: TNF receptor-associated factor 6-like isoform X1 [K03175; EC 2.3.2.27]
- 124115067: TNF receptor-associated factor 6-like isoform X1 [K03175; EC 2.3.2.27]
- 124142176: eukaryotic translation initiation factor 2 subunit 1-like [K03237]
- 124120538: cAMP-dependent protein kinase catalytic subunit alpha isoform X1 [K04345; EC 2.7.11.11]
- 124145034: dual specificity mitogen-activated protein kinase kinase 1-like isoform X1 [K04368; EC 2.7.12.2]
- 124135171: mitogen-activated protein kinase 1 isoform X1 [K04371; EC 2.7.11.24]
- 124134283: serine/threonine-protein phosphatase 2A catalytic subunit beta isoform [K04382; EC 3.1.3.16]
- 124110672: mitogen-activated protein kinase kinase kinase 7-like isoform X1 [K04427; EC 2.7.11.25]
- 124138176: stress-activated protein kinase JNK-like isoform X1 [K04440; EC 2.7.11.24]
- 124134879: RAC-gamma serine/threonine-protein kinase-like isoform X1 [K04456; EC 2.7.11.1]
- 124125324: con-Ins Im2-like [K04526]
- 124133455: molluscan insulin-related peptide 3-like [K04526]
- 124141669: ribosomal protein S6 kinase beta-1-like isoform X1 [K04688; EC 2.7.11.1]
- 124124191: inositol 1,4,5-triphosphate receptor type 1 [K04958]
- 124120668: serine/threonine-protein kinase TBK1-like [K05410; EC 2.7.11.10]
- 124121979: serine/threonine-protein kinase TBK1-like [K05410; EC 2.7.11.10]
- 124122574: inhibitor of nuclear factor kappa-B kinase subunit epsilon-like [K05410; EC 2.7.11.10]
- 124135613: serine/threonine-protein kinase TBK1-like isoform X1 [K05410; EC 2.7.11.10]
- 124136281: serine/threonine-protein kinase TBK1-like [K05410; EC 2.7.11.10]
- 124136348: protein kinase C delta type-like [K06068; EC 2.7.11.13]
- 124110633: 3-phosphoinositide-dependent protein kinase 1-like isoform X1 [K06276; EC 2.7.11.1]
- 124110388: lysosome-associated membrane glycoprotein 2-like [K06528]
- 124113732: 5'-AMP-activated protein kinase catalytic subunit alpha-2-like [K07198; EC 2.7.11.31]
- 124110769: serine/threonine-protein kinase mTOR-like isoform X1 [K07203; EC 2.7.11.1]
- 124137273: regulatory-associated protein of mTOR-like isoform X1 [K07204]
- 124144643: hamartin-like [K07206]
- 124123002: tuberin-like isoform X1 [K07207]
- 124135840: GTP-binding protein Rheb-like [K07208]
- 124142189: serine/threonine-protein kinase STK11-like [K07298; EC 2.7.11.1]
- 124121190: calcium/calmodulin-dependent protein kinase kinase 1-like isoform X1 [K07359; EC 2.7.11.17]
- 124111437: GTPase HRas [K07827]
- 124111122: ras-related protein R-Ras2-like [K07830]
- 124117886: ras-related protein M-Ras-like [K07831]
- 124119566: ras-related protein Rab-1A-like [K07874]
- 124123886: ras-related protein Rab-1A [K07874]
- 124147948: ras-related protein Rab-1A-like [K07874]
- 124152692: ras-related protein ORAB-1-like [K07874]
- 124144231: ras-related protein Rab-7a [K07897; EC 3.6.5.2]
- 124152695: ras-related protein Rab-8B-like isoform X1 [K07901]
- 124132701: putative Ras-related protein Rab-33 [K07920]
- 124137110: ras-related protein Rab-39B-like [K07925]
- 124139291: target of rapamycin complex subunit lst8-like [K08266]
- 124151108: hypoxia-inducible factor 1 alpha [K08268]
- 124142104: serine/threonine-protein kinase unc-51-like isoform X1 [K08269; EC 2.7.11.1]
- 124147541: autophagy-related protein 13-like [K08331]
- 124139090: phosphoinositide 3-kinase regulatory subunit 4-like [K08333; EC 2.7.11.1]
- 124149522: beclin-1-like [K08334]
- 124132529: ubiquitin-like protein ATG12 [K08336]
- 124136350: ubiquitin-like modifier-activating enzyme ATG7 [K08337]
- 124133558: autophagy protein 5-like isoform X1 [K08339]
- 124139108: gamma-aminobutyric acid receptor-associated protein [K08341]
- 124147270: gamma-aminobutyric acid receptor-associated protein-like 2 [K08341]
- 124111595: cysteine protease atg4da-like [K08342; EC 3.4.22.-]
- 124141330: cysteine protease ATG4B-like isoform X1 [K08342; EC 3.4.22.-]
- 124144705: ubiquitin-like-conjugating enzyme ATG3 [K08343]
- 124149534: syntaxin-17-like isoform X1 [K08491]
- 124137812: synaptosomal-associated protein 29-like [K08509]
- 124115919: synaptobrevin homolog YKT6-like [K08516]
- 124134394: polyubiquitin-C [K08770]
- 124135704: death-associated protein kinase 1-like isoform X1 [K08803; EC 2.7.11.1]
- 124118930: serine/threonine-protein kinase/endoribonuclease IRE1-like [K08852; EC 2.7.11.1, 3.1.26.-]
- 124141303: eukaryotic translation initiation factor 2-alpha kinase 3-like [K08860; EC 2.7.11.1]
- 125378215: eukaryotic translation initiation factor 2-alpha kinase 3-like [K08860; EC 2.7.11.1]
- 124119194: microtubule-associated proteins 1A/1B light chain 3C-like [K10435]
- 124148529: microtubule-associated proteins 1A/1B light chain 3B-like [K10435]
- 124145737: baculoviral IAP repeat-containing protein 6-like isoform X1 [K10586; EC 2.3.2.23]
- 124133706: high mobility group protein B1-like [K10802]
- 124149063: endophilin-B1-like isoform X2 [K11248]
- 124146022: sequestosome-1-like [K14381]
- 124149571: uncharacterized protein LOC124149571 isoform X1 [K14381]
- 124149577: uncharacterized protein LOC124149577 [K14381]
- 124149595: uncharacterized protein LOC124149595 [K14381]
- 124149601: uncharacterized protein LOC124149601 isoform X1 [K14381]
- 124149151: BCL2/adenovirus E1B 19 kDa protein-interacting protein 3-like [K15464]
- 124139711: insulin receptor substrate 1-B-like isoform X1 [K16172]
- 124141052: uncharacterized protein LOC124141052 [K16184]
- 124111157: ras-related GTP-binding protein A [K16185]
- 124131683: ras-related GTP-binding protein C-like isoform X1 [K16186]
- 124137056: eIF-2-alpha kinase GCN2-like [K16196; EC 2.7.11.1]
- 124141851: RB1-inducible coiled-coil protein 1-like isoform X1 [K17589]
- 124131786: zinc finger FYVE domain-containing protein 1-like [K17603]
- 124152272: immunoglobulin-binding protein 1-like [K17606]
- 124136234: ubiquitin-like-conjugating enzyme ATG10 [K17888]
- 124144449: beclin 1-associated autophagy-related key regulator-like [K17889]
- 124144051: autophagy-related protein 16-1-like isoform X1 [K17890]
- 124131891: autophagy-related protein 2 homolog A-like isoform X1 [K17906]
- 124122155: autophagy-related protein 9A-like [K17907]
- 124130020: WD repeat domain phosphoinositide-interacting protein 2-like isoform X1 [K17908]
- 124126868: activating molecule in BECN1-regulated autophagy protein 1A-like isoform X1 [K17985]
- 124112297: next to BRCA1 gene 1 protein-like [K17987]
- 124110429: myotubularin-related protein 3-like isoform X1 [K18082; EC 3.1.3.48, 3.1.3.64, 3.1.3.95]
- 124134581: myotubularin-related protein 14-like isoform X1 [K18086; EC 3.1.3.64, 3.1.3.95]
- 124151283: run domain Beclin-1-interacting and cysteine-rich domain-containing protein-like isoform X1 [K19330]
- 124151329: autophagy-related protein 101-like [K19730]
- 124110958: vacuolar protein sorting-associated protein 11 homolog [K20179]
- 124135857: vacuolar protein sorting-associated protein 16 homolog isoform X1 [K20180]
- 124141041: vacuolar protein sorting-associated protein 18 homolog isoform X1 [K20181]
- 124141729: vacuolar protein sorting-associated protein 33A-like isoform X1 [K20182]
- 124120414: vam6/Vps39-like protein isoform X1 [K20183]
- 124141571: vacuolar protein sorting-associated protein 41 homolog [K20184]
- 124133211: DEP domain-containing mTOR-interacting protein-like [K20402]
- 124143719: transcription factor SPT20 homolog [K21245]
- 124113915: nuclear receptor-binding factor 2-like [K21246]
- 124113033: tumor protein p53-inducible nuclear protein 2 [K21247]
- 124153024: vacuole membrane protein 1 [K21248]
- 124145943: UV radiation resistance-associated protein-like isoform X1 [K21249]
- 124152899: tax1-binding protein 1 homolog [K21347]
- 124143039: tax1-binding protein 1 homolog A-like [K21348]
- 124149334: WD repeat and FYVE domain-containing protein 3-like isoform X2 [K22262]
- 124119380: WD repeat domain phosphoinositide-interacting protein 3-like [K22991]
- 124141121: WD repeat domain phosphoinositide-interacting protein 4-like [K22991]
- 124148650: uncharacterized protein LOC124148650 isoform X1 [K23282]
- 124119901: guanine nucleotide exchange factor C9orf72-like [K23609]
- 124150099: WD repeat-containing protein 41-like [K23610]
- 124143836: guanine nucleotide exchange protein SMCR8-like isoform X1 [K23611]
- 124133879: ectopic P granules protein 5 homolog isoform X1 [K23883]
- 124132161: Golgi reassembly-stacking protein [K26797]

The pathway described above: Autophagy - animal - Haliotis rufescens (red abalone)
KEGG pathway hrf04140
Class: Cellular Processes > Transport and catabolism
